Glycolysis in Desulfonauticus submarinus

Class: Carbohydrate degradation. Proteins placed by automatic annotation (unreviewed entries).

Sub-pathway: D-glyceraldehyde 3-phosphate and glycerone phosphate from D-glucose
Step 2 of 4: glucose-6-phosphate isomerase (EC 5.3.1.9). Genes: pgi (SAMN04488516_11027, A0A1H0F0P8)
  alpha-D-glucose 6-phosphate = beta-D-fructose 6-phosphate [RHEA:11816]
Step 3 of 4: 6-phosphofructokinase (EC 2.7.1.11); diphosphate--fructose-6-phosphate 1-phosphotransferase (EC 2.7.1.90). Genes: pfkA (SAMN04488516_10387, A0A1H0CKK1)
  beta-D-fructose 6-phosphate + ATP = beta-D-fructose 1,6-bisphosphate + ADP + H(+) [RHEA:16109]
  beta-D-fructose 6-phosphate + diphosphate = beta-D-fructose 1,6-bisphosphate + phosphate + H(+) [RHEA:13613]

Sub-pathway: D-glyceraldehyde 3-phosphate from glycerone phosphate
Step 1 of 1: triose-phosphate isomerase (EC 5.3.1.1). Genes: tpiA (SAMN04488516_101110, A0A1G9ZQV9)
  D-glyceraldehyde 3-phosphate = dihydroxyacetone phosphate [RHEA:18585]

Sub-pathway: pyruvate from D-glyceraldehyde 3-phosphate
Step 2 of 5: phosphoglycerate kinase (EC 2.7.2.3). Genes: pgk (SAMN04488516_101109, A0A1G9ZNR4)
  (2R)-3-phosphoglycerate + ATP = (2R)-3-phospho-glyceroyl phosphate + ADP [RHEA:14801]
Step 3 of 5: phosphoglycerate mutase (2,3-diphosphoglycerate-dependent) (EC 5.4.2.11); phosphoglycerate mutase (2,3-diphosphoglycerate-independent) (EC 5.4.2.12). Genes: gpmI (SAMN04488516_103204, A0A1H0CVG8)
  (2R)-2-phosphoglycerate = (2R)-3-phosphoglycerate [RHEA:15901]
Step 4 of 5: phosphopyruvate hydratase (EC 4.2.1.11). Genes: eno (SAMN04488516_10912, A0A1H0ERA7)
  (2R)-2-phosphoglycerate = phosphoenolpyruvate + H2O [RHEA:10164]
Step 5 of 5: pyruvate kinase (EC 2.7.1.40). Genes: SAMN04488516_103197 (A0A1H0CUS5)
  pyruvate + ATP = phosphoenolpyruvate + ADP + H(+) [RHEA:18157]
